Pathway: Nucleotide excision repair - Trichothermofontia sichuanensis
KEGG pathway tsz03420
Organism: Trichothermofontia sichuanensis (Prokaryotes > Bacteria > Cyanobacteriota > Trichothermofontia)
Genes are placed on KEGG's reference pathway by orthology. The organism may not use every step.
Class: Genetic Information Processing > Replication and repair

Nucleotide excision repair (NER) is a mechanism to recognize and repair bulky DNA damage caused by compounds, environmental carcinogens, and exposure to UV-light. In humans hereditary defects in the NER pathway are linked to at least three diseases: xeroderma pigmentosum (XP), Cockayne syndrome (CS), and trichothiodystrophy (TTD). The repair of damaged DNA involves at least 30 polypeptides within two different sub-pathways of NER known as transcription-coupled repair (TCR-NER) and global genome repair (GGR-NER). TCR refers to the expedited repair of lesions located in the actively transcribed strand of genes by RNA polymerase II (RNAP II). In GGR-NER the first step of damage recognition involves XPC-hHR23B complex together with XPE complex (in prokaryotes, uvrAB complex). The following steps of GGR-NER and TCR-NER are similar.

Genes:
  mfd (OOK60_16735): transcription-repair coupling factor [K03723; EC 5.6.2.4]
  uvrA (OOK60_18090): excinuclease ABC subunit UvrA [K03701]
  uvrB (OOK60_08745): excinuclease ABC subunit UvrB [K03702]
  uvrC (OOK60_16825): excinuclease ABC subunit UvrC [K03703]
  OOK60_06375: ATP-dependent helicase [K03657; EC 5.6.2.4]
  pcrA (OOK60_13820): DNA helicase PcrA [K03657; EC 5.6.2.4]
  ligA (OOK60_15065): NAD-dependent DNA ligase LigA [K01972; EC 6.5.1.2]
